Coenzyme A biosynthesis in Corynebacterium comes

Class: Cofactor biosynthesis. Proteins placed by automatic annotation (unreviewed entries).

Sub-pathway: CoA from (R)-pantothenate
Step 1 of 5: pantothenate kinase (EC 2.7.1.33). Genes: coaA (CETAM_04270, A0A6B8VYK2)
  (R)-pantothenate + ATP = (R)-4'-phosphopantothenate + ADP + H(+) [RHEA:16373]
Step 3 of 5: phosphopantothenoylcysteine decarboxylase (EC 4.1.1.36); phosphopantothenate--cysteine ligase (CTP) (EC 6.3.2.5). Genes: coaBC (CETAM_07125, A0A6B8W163)
  N-[(R)-4-phosphopantothenoyl]-L-cysteine + H(+) = (R)-4'-phosphopantetheine + CO2 [RHEA:16793]
  (R)-4'-phosphopantothenate + L-cysteine + CTP = N-[(R)-4-phosphopantothenoyl]-L-cysteine + CMP + diphosphate + H(+) [RHEA:19397]
Step 4 of 5: pantetheine-phosphate adenylyltransferase (EC 2.7.7.3). Genes: coaD (CETAM_05965, A0A6B8W3Q5)
  (R)-4'-phosphopantetheine + ATP + H(+) = 3'-dephospho-CoA + diphosphate [RHEA:19801]
Step 5 of 5: dephospho-CoA kinase (EC 2.7.1.24). Genes: coaE (CETAM_06055, A0A6B8VXM9)
  3'-dephospho-CoA + ATP = ADP + CoA + H(+) [RHEA:18245]
